Clusters of the STRING functional association network
Organism: Dentipellis fragilis

Ubiquinol biosynthesis, and ABC1 atypical kinase-like domain: EVG20_g10720 (FAD_binding_3 domain-containing protein); EVG20_g10191 (COQ9 domain-containing protein); EVG20_g9830 (FAD_binding_3 domain-containing protein); COQ7 (5-demethoxyubiquinone hydroxylase, mitochondrial); EVG20_g8696 (Uncharacterized protein); EVG20_g8649 (Uncharacterized protein); EVG20_g8045 (Uncharacterized protein); EVG20_g7505 (Uncharacterized protein); EVG20_g7389 (Polyketide_cyc domain-containing protein); EVG20_g6883 (ABC1 domain-containing protein); EVG20_g7069 (FAD_binding_3 domain-containing protein); EVG20_g6491 (Uncharacterized protein); EVG20_g5421 (Uncharacterized protein); EVG20_g4018 (Rab-GAP TBC domain-containing protein); COQ4 (Ubiquinone biosynthesis protein COQ4, mitochondrial); COQ5 (2-methoxy-6-polyprenyl-1,4-benzoquinol methylase, mitochondrial); EVG20_g3554 (Uncharacterized protein); COQ6 (Ubiquinone biosynthesis monooxygenase COQ6, mitochondrial); EVG20_g2872 (Uncharacterized protein); EVG20_g2292 (ABC1 domain-containing protein); EVG20_g2874 (Uncharacterized protein); EVG20_g2506 (Uncharacterized protein); EVG20_g2566 (FAD_binding_3 domain-containing protein); EVG20_g1575 (Stress-response A/B barrel domain-containing protein); EVG20_g1362 (Uncharacterized protein); EVG20_g2421 (Uncharacterized protein); EVG20_g767 (Uncharacterized protein); EVG20_g404 (Uncharacterized protein)
Ubiquinone metabolic process, and ADCK1-like domain: EVG20_g10720 (FAD_binding_3 domain-containing protein); EVG20_g10191 (COQ9 domain-containing protein); EVG20_g9830 (FAD_binding_3 domain-containing protein); COQ7 (5-demethoxyubiquinone hydroxylase, mitochondrial); EVG20_g8696 (Uncharacterized protein); EVG20_g8045 (Uncharacterized protein); EVG20_g7505 (Uncharacterized protein); EVG20_g7389 (Polyketide_cyc domain-containing protein); EVG20_g6883 (ABC1 domain-containing protein); EVG20_g5421 (Uncharacterized protein); EVG20_g4018 (Rab-GAP TBC domain-containing protein); COQ4 (Ubiquinone biosynthesis protein COQ4, mitochondrial); COQ5 (2-methoxy-6-polyprenyl-1,4-benzoquinol methylase, mitochondrial); COQ6 (Ubiquinone biosynthesis monooxygenase COQ6, mitochondrial); EVG20_g2872 (Uncharacterized protein); EVG20_g2292 (ABC1 domain-containing protein); EVG20_g2874 (Uncharacterized protein); EVG20_g2506 (Uncharacterized protein); EVG20_g1575 (Stress-response A/B barrel domain-containing protein); EVG20_g1362 (Uncharacterized protein); EVG20_g2421 (Uncharacterized protein); EVG20_g404 (Uncharacterized protein)
Ubiquinone metabolic process, and ADCK1-like domain: EVG20_g10191 (COQ9 domain-containing protein); COQ7 (5-demethoxyubiquinone hydroxylase, mitochondrial); EVG20_g8696 (Uncharacterized protein); EVG20_g8045 (Uncharacterized protein); EVG20_g7389 (Polyketide_cyc domain-containing protein); EVG20_g6883 (ABC1 domain-containing protein); EVG20_g5421 (Uncharacterized protein); EVG20_g4018 (Rab-GAP TBC domain-containing protein); COQ4 (Ubiquinone biosynthesis protein COQ4, mitochondrial); COQ5 (2-methoxy-6-polyprenyl-1,4-benzoquinol methylase, mitochondrial); COQ6 (Ubiquinone biosynthesis monooxygenase COQ6, mitochondrial); EVG20_g2872 (Uncharacterized protein); EVG20_g2292 (ABC1 domain-containing protein); EVG20_g1362 (Uncharacterized protein); EVG20_g2421 (Uncharacterized protein); EVG20_g404 (Uncharacterized protein)
Extrinsic component of mitochondrial inner membrane, and Hexaprenyldihydroxybenzoate methyltransferase activity: EVG20_g10191 (COQ9 domain-containing protein); COQ7 (5-demethoxyubiquinone hydroxylase, mitochondrial); EVG20_g8045 (Uncharacterized protein); EVG20_g5421 (Uncharacterized protein); COQ4 (Ubiquinone biosynthesis protein COQ4, mitochondrial); COQ5 (2-methoxy-6-polyprenyl-1,4-benzoquinol methylase, mitochondrial); COQ6 (Ubiquinone biosynthesis monooxygenase COQ6, mitochondrial); EVG20_g2292 (ABC1 domain-containing protein); EVG20_g1362 (Uncharacterized protein); EVG20_g2421 (Uncharacterized protein)
Ubiquinone biosynthesis, and Mycolic acid cyclopropane synthetase: EVG20_g10191 (COQ9 domain-containing protein); COQ7 (5-demethoxyubiquinone hydroxylase, mitochondrial); EVG20_g5421 (Uncharacterized protein); COQ5 (2-methoxy-6-polyprenyl-1,4-benzoquinol methylase, mitochondrial); COQ6 (Ubiquinone biosynthesis monooxygenase COQ6, mitochondrial)
Isoprenoid biosynthetic process, and Glycerol dehydrogenase: EVG20_g11254 (HMG_CoA_synt_N domain-containing protein); EVG20_g11671 (Uncharacterized protein); EVG20_g10951 (Uncharacterized protein); EVG20_g9173 (Uncharacterized protein); EVG20_g8429 (Uncharacterized protein); EVG20_g8577 (Nudix hydrolase domain-containing protein); EVG20_g8224 (Uncharacterized protein); EVG20_g7595 (Uncharacterized protein); EVG20_g7763 (FAD_binding_3 domain-containing protein); EVG20_g7165 (Fe-ADH domain-containing protein); EVG20_g7143 (Uncharacterized protein); EVG20_g7116 (4-hydroxybenzoate polyprenyltransferase, mitochondrial); EVG20_g7005 (Uncharacterized protein); EVG20_g5837 (Protein farnesyltransferase subunit beta); EVG20_g4604 (Uncharacterized protein); EVG20_g4603 (Uncharacterized protein); EVG20_g4600 (Uncharacterized protein); EVG20_g4605 (Uncharacterized protein); EVG20_g4149 (Phe_hydrox_dim domain-containing protein); EVG20_g4328 (Fe-ADH domain-containing protein); EVG20_g3543 (3-hydroxy-3-methylglutaryl coenzyme A reductase); EVG20_g3550 (Uncharacterized protein); EVG20_g2399 (Uncharacterized protein); EVG20_g1571 (Alkyl transferase); EVG20_g1772 (BTB domain-containing protein); EVG20_g1763 (Diphosphomevalonate decarboxylase); EVG20_g1634 (4-hydroxybenzoate polyprenyltransferase, mitochondrial); EVG20_g138 (Uncharacterized protein); EVG20_g1151 (Uncharacterized protein)
Isoprenoid biosynthetic process: EVG20_g11254 (HMG_CoA_synt_N domain-containing protein); EVG20_g10951 (Uncharacterized protein); EVG20_g9173 (Uncharacterized protein); EVG20_g8429 (Uncharacterized protein); EVG20_g8577 (Nudix hydrolase domain-containing protein); EVG20_g8224 (Uncharacterized protein); EVG20_g7595 (Uncharacterized protein); EVG20_g7763 (FAD_binding_3 domain-containing protein); EVG20_g7116 (4-hydroxybenzoate polyprenyltransferase, mitochondrial); EVG20_g7005 (Uncharacterized protein); EVG20_g5837 (Protein farnesyltransferase subunit beta); EVG20_g4603 (Uncharacterized protein); EVG20_g4600 (Uncharacterized protein); EVG20_g4605 (Uncharacterized protein); EVG20_g3543 (3-hydroxy-3-methylglutaryl coenzyme A reductase); EVG20_g2399 (Uncharacterized protein); EVG20_g1571 (Alkyl transferase); EVG20_g1772 (BTB domain-containing protein); EVG20_g1763 (Diphosphomevalonate decarboxylase); EVG20_g1634 (4-hydroxybenzoate polyprenyltransferase, mitochondrial); EVG20_g138 (Uncharacterized protein); EVG20_g1151 (Uncharacterized protein)
Terpenoid backbone biosynthesis, and Prenyltransferase: EVG20_g11254 (HMG_CoA_synt_N domain-containing protein); EVG20_g10951 (Uncharacterized protein); EVG20_g9173 (Uncharacterized protein); EVG20_g8429 (Uncharacterized protein); EVG20_g8577 (Nudix hydrolase domain-containing protein); EVG20_g8224 (Uncharacterized protein); EVG20_g7116 (4-hydroxybenzoate polyprenyltransferase, mitochondrial); EVG20_g5837 (Protein farnesyltransferase subunit beta); EVG20_g4600 (Uncharacterized protein); EVG20_g3543 (3-hydroxy-3-methylglutaryl coenzyme A reductase); EVG20_g2399 (Uncharacterized protein); EVG20_g1571 (Alkyl transferase); EVG20_g1772 (BTB domain-containing protein); EVG20_g1763 (Diphosphomevalonate decarboxylase); EVG20_g1634 (4-hydroxybenzoate polyprenyltransferase, mitochondrial); EVG20_g138 (Uncharacterized protein); EVG20_g1151 (Uncharacterized protein)
Polyprenyl synthetase, and Synthesis of Dolichyl-phosphate: EVG20_g8429 (Uncharacterized protein); EVG20_g8577 (Nudix hydrolase domain-containing protein); EVG20_g8224 (Uncharacterized protein); EVG20_g5837 (Protein farnesyltransferase subunit beta); EVG20_g2399 (Uncharacterized protein); EVG20_g1571 (Alkyl transferase); EVG20_g1772 (BTB domain-containing protein); EVG20_g1763 (Diphosphomevalonate decarboxylase); EVG20_g138 (Uncharacterized protein); EVG20_g1151 (Uncharacterized protein)
Dolichol biosynthetic process, and Polyprenyl synthetase: EVG20_g8429 (Uncharacterized protein); EVG20_g8224 (Uncharacterized protein); EVG20_g5837 (Protein farnesyltransferase subunit beta); EVG20_g1571 (Alkyl transferase); EVG20_g138 (Uncharacterized protein)
SCF ubiquitin ligase complex, and Protein neddylation: EVG20_g10916 (WD_REPEATS_REGION domain-containing protein); EVG20_g10761 (F-box domain-containing protein); EVG20_g10418 (F-box domain-containing protein); EVG20_g9063 (Defective in cullin neddylation protein); EVG20_g9520 (Uncharacterized protein); EVG20_g7239 (Uncharacterized protein); EVG20_g7010 (WD_REPEATS_REGION domain-containing protein); EVG20_g6842 (Uncharacterized protein); EVG20_g6513 (Uncharacterized protein); EVG20_g5925 (UBIQUITIN_CONJUGAT_2 domain-containing protein); EVG20_g4406 (Uncharacterized protein); EVG20_g4695 (TIP120 domain-containing protein); EVG20_g3996 (E2_bind domain-containing protein); EVG20_g4508 (Uncharacterized protein); EVG20_g4516 (JmjC domain-containing protein); EVG20_g3750 (F-box domain-containing protein); EVG20_g4101 (F-box domain-containing protein); EVG20_g3676 (NEDD8-activating enzyme E1 regulatory subunit); EVG20_g3921 (Ubiquitin-like domain-containing protein); EVG20_g3405 (CULLIN_2 domain-containing protein); EVG20_g3210 (Uncharacterized protein); EVG20_g2206 (Uncharacterized protein); EVG20_g1828 (F-box domain-containing protein); EVG20_g1241 (Uncharacterized protein); EVG20_g675 (Defective in cullin neddylation protein)
Mixed, incl. Protein neddylation, and Nuclear SCF ubiquitin ligase complex: EVG20_g10916 (WD_REPEATS_REGION domain-containing protein); EVG20_g10418 (F-box domain-containing protein); EVG20_g9063 (Defective in cullin neddylation protein); EVG20_g9520 (Uncharacterized protein); EVG20_g7239 (Uncharacterized protein); EVG20_g6513 (Uncharacterized protein); EVG20_g5925 (UBIQUITIN_CONJUGAT_2 domain-containing protein); EVG20_g4406 (Uncharacterized protein); EVG20_g4695 (TIP120 domain-containing protein); EVG20_g3996 (E2_bind domain-containing protein); EVG20_g4508 (Uncharacterized protein); EVG20_g4516 (JmjC domain-containing protein); EVG20_g4101 (F-box domain-containing protein); EVG20_g3676 (NEDD8-activating enzyme E1 regulatory subunit); EVG20_g3921 (Ubiquitin-like domain-containing protein); EVG20_g3405 (CULLIN_2 domain-containing protein); EVG20_g1241 (Uncharacterized protein); EVG20_g675 (Defective in cullin neddylation protein)
Glycerol dehydrogenase, and Ubiquinol biosynthesis: EVG20_g11671 (Uncharacterized protein); EVG20_g7165 (Fe-ADH domain-containing protein); EVG20_g7143 (Uncharacterized protein); EVG20_g4328 (Fe-ADH domain-containing protein); EVG20_g3550 (Uncharacterized protein)
Mixed, incl. Glycerophospholipid biosynthesis, and Phosphatidylcholine metabolic process: EVG20_g10544 (Uncharacterized protein); EVG20_g10990 (AMP-binding domain-containing protein); EVG20_g9650 (1-acyl-sn-glycerol-3-phosphate acyltransferase); EVG20_g9576 (Peroxidase); EVG20_g9528 (LNS2 domain-containing protein); EVG20_g9487 (Phosphatidylethanolamine N-methyltransferase); EVG20_g8755 (Carn_acyltransf domain-containing protein); PSD2 (Phosphatidylserine decarboxylase 2 alpha chain); EVG20_g8014 (Uncharacterized protein); EVG20_g7273 (Uncharacterized protein); EVG20_g7878 (Uncharacterized protein); EVG20_g7175 (PlsC domain-containing protein); EVG20_g7148 (Uncharacterized protein); EVG20_g7024 (Uncharacterized protein); EVG20_g6322 (F-box domain-containing protein); EVG20_g6321 (Hydrolase_4 domain-containing protein); EVG20_g6023 (PlsC domain-containing protein); EVG20_g5975 (AB hydrolase-1 domain-containing protein); EVG20_g5667 (FCP1 homology domain-containing protein); MDM12 (Mitochondrial distribution and morphology protein 12); EVG20_g4836 (O-acyltransferase); EVG20_g5564 (AMP-binding domain-containing protein); EVG20_g5383 (Zn(2)-C6 fungal-type domain-containing protein); EVG20_g5151 (Lysophospholipase); PSD1 (Phosphatidylserine decarboxylase proenzyme 1, mitochondrial); EVG20_g5072 (Uncharacterized protein); EVG20_g4346 (acidPPc domain-containing protein); EVG20_g4913 (Uncharacterized protein); EVG20_g4077 (Uncharacterized protein); EVG20_g4140 (JmjC domain-containing protein); PSD2-2 (Phosphatidylserine decarboxylase 2 alpha chain); EVG20_g3856 (Uncharacterized protein); EVG20_g2925 (Uncharacterized protein); EVG20_g1991 (PlsC domain-containing protein); EVG20_g2293 (Phosphatidyl-N-methylethanolamine N-methyltransferase); EVG20_g2600 (Uncharacterized protein); EVG20_g1709 (AB hydrolase-1 domain-containing protein); EVG20_g2725 (Uncharacterized protein); EVG20_g1391 (Uncharacterized protein); EVG20_g2523 (USP domain-containing protein); EVG20_g1831 (Uncharacterized protein); EVG20_g607 (acidPPc domain-containing protein); EVG20_g1998 (Uncharacterized protein); EVG20_g581 (Uncharacterized protein); EVG20_g1252 (acidPPc domain-containing protein); EVG20_g255 (Uncharacterized protein); EVG20_g402 (Lysophospholipase); EVG20_g134 (Uncharacterized protein); EVG20_g164 (Phospholipase)
Glycerophospholipid metabolism, and Lipid storage: EVG20_g10544 (Uncharacterized protein); EVG20_g9650 (1-acyl-sn-glycerol-3-phosphate acyltransferase); EVG20_g9576 (Peroxidase); EVG20_g9528 (LNS2 domain-containing protein); EVG20_g9487 (Phosphatidylethanolamine N-methyltransferase); PSD2 (Phosphatidylserine decarboxylase 2 alpha chain); EVG20_g8014 (Uncharacterized protein); EVG20_g7878 (Uncharacterized protein); EVG20_g7175 (PlsC domain-containing protein); EVG20_g7148 (Uncharacterized protein); EVG20_g6023 (PlsC domain-containing protein); EVG20_g5975 (AB hydrolase-1 domain-containing protein); EVG20_g5667 (FCP1 homology domain-containing protein); MDM12 (Mitochondrial distribution and morphology protein 12); EVG20_g4836 (O-acyltransferase); EVG20_g5383 (Zn(2)-C6 fungal-type domain-containing protein); PSD1 (Phosphatidylserine decarboxylase proenzyme 1, mitochondrial); EVG20_g5072 (Uncharacterized protein); EVG20_g4346 (acidPPc domain-containing protein); EVG20_g4913 (Uncharacterized protein); EVG20_g4077 (Uncharacterized protein); PSD2-2 (Phosphatidylserine decarboxylase 2 alpha chain); EVG20_g2925 (Uncharacterized protein); EVG20_g1991 (PlsC domain-containing protein); EVG20_g2293 (Phosphatidyl-N-methylethanolamine N-methyltransferase); EVG20_g2600 (Uncharacterized protein); EVG20_g1709 (AB hydrolase-1 domain-containing protein); EVG20_g2725 (Uncharacterized protein); EVG20_g1391 (Uncharacterized protein); EVG20_g607 (acidPPc domain-containing protein); EVG20_g1998 (Uncharacterized protein); EVG20_g1252 (acidPPc domain-containing protein); EVG20_g255 (Uncharacterized protein); EVG20_g134 (Uncharacterized protein); EVG20_g164 (Phospholipase)
Protein neddylation, and C-CAP/cofactor C-like domain: EVG20_g9063 (Defective in cullin neddylation protein); EVG20_g6513 (Uncharacterized protein); EVG20_g5925 (UBIQUITIN_CONJUGAT_2 domain-containing protein); EVG20_g4695 (TIP120 domain-containing protein); EVG20_g3996 (E2_bind domain-containing protein); EVG20_g4508 (Uncharacterized protein); EVG20_g4516 (JmjC domain-containing protein); EVG20_g3676 (NEDD8-activating enzyme E1 regulatory subunit); EVG20_g3921 (Ubiquitin-like domain-containing protein); EVG20_g1241 (Uncharacterized protein)
Mixed, incl. Phospholipid metabolism, and Role of phospholipids in phagocytosis: EVG20_g10544 (Uncharacterized protein); EVG20_g9650 (1-acyl-sn-glycerol-3-phosphate acyltransferase); EVG20_g9576 (Peroxidase); EVG20_g9487 (Phosphatidylethanolamine N-methyltransferase); PSD2 (Phosphatidylserine decarboxylase 2 alpha chain); EVG20_g7878 (Uncharacterized protein); EVG20_g7175 (PlsC domain-containing protein); EVG20_g7148 (Uncharacterized protein); EVG20_g6023 (PlsC domain-containing protein); EVG20_g5975 (AB hydrolase-1 domain-containing protein); MDM12 (Mitochondrial distribution and morphology protein 12); EVG20_g4836 (O-acyltransferase); EVG20_g5383 (Zn(2)-C6 fungal-type domain-containing protein); PSD1 (Phosphatidylserine decarboxylase proenzyme 1, mitochondrial); EVG20_g5072 (Uncharacterized protein); EVG20_g4346 (acidPPc domain-containing protein); EVG20_g4913 (Uncharacterized protein); EVG20_g4077 (Uncharacterized protein); PSD2-2 (Phosphatidylserine decarboxylase 2 alpha chain); EVG20_g2925 (Uncharacterized protein); EVG20_g1991 (PlsC domain-containing protein); EVG20_g2293 (Phosphatidyl-N-methylethanolamine N-methyltransferase); EVG20_g2600 (Uncharacterized protein); EVG20_g1709 (AB hydrolase-1 domain-containing protein); EVG20_g1391 (Uncharacterized protein); EVG20_g607 (acidPPc domain-containing protein); EVG20_g1998 (Uncharacterized protein); EVG20_g1252 (acidPPc domain-containing protein); EVG20_g255 (Uncharacterized protein); EVG20_g164 (Phospholipase)
Mixed, incl. Phospholipid/glycerol acyltransferase, and Role of phospholipids in phagocytosis: EVG20_g9650 (1-acyl-sn-glycerol-3-phosphate acyltransferase); EVG20_g7878 (Uncharacterized protein); EVG20_g7175 (PlsC domain-containing protein); EVG20_g7148 (Uncharacterized protein); EVG20_g6023 (PlsC domain-containing protein); EVG20_g5975 (AB hydrolase-1 domain-containing protein); MDM12 (Mitochondrial distribution and morphology protein 12); EVG20_g4836 (O-acyltransferase); EVG20_g5072 (Uncharacterized protein); EVG20_g4346 (acidPPc domain-containing protein); EVG20_g4913 (Uncharacterized protein); EVG20_g4077 (Uncharacterized protein); EVG20_g2925 (Uncharacterized protein); EVG20_g1991 (PlsC domain-containing protein); EVG20_g1709 (AB hydrolase-1 domain-containing protein); EVG20_g1391 (Uncharacterized protein); EVG20_g607 (acidPPc domain-containing protein); EVG20_g1998 (Uncharacterized protein); EVG20_g1252 (acidPPc domain-containing protein); EVG20_g255 (Uncharacterized protein)
Acylglycerol O-acyltransferase activity, and Role of phospholipids in phagocytosis: EVG20_g9650 (1-acyl-sn-glycerol-3-phosphate acyltransferase); EVG20_g7175 (PlsC domain-containing protein); EVG20_g7148 (Uncharacterized protein); EVG20_g6023 (PlsC domain-containing protein); EVG20_g4836 (O-acyltransferase); EVG20_g5072 (Uncharacterized protein); EVG20_g4346 (acidPPc domain-containing protein); EVG20_g4913 (Uncharacterized protein); EVG20_g4077 (Uncharacterized protein); EVG20_g1991 (PlsC domain-containing protein); EVG20_g607 (acidPPc domain-containing protein); EVG20_g1252 (acidPPc domain-containing protein); EVG20_g255 (Uncharacterized protein)
1-acylglycerol-3-phosphate O-acyltransferase activity, and Glycerone-phosphate O-acyltransferase activity: EVG20_g9650 (1-acyl-sn-glycerol-3-phosphate acyltransferase); EVG20_g7175 (PlsC domain-containing protein); EVG20_g6023 (PlsC domain-containing protein); EVG20_g5072 (Uncharacterized protein); EVG20_g255 (Uncharacterized protein)
Protein neddylation: EVG20_g9063 (Defective in cullin neddylation protein); EVG20_g5925 (UBIQUITIN_CONJUGAT_2 domain-containing protein); EVG20_g3996 (E2_bind domain-containing protein); EVG20_g3676 (NEDD8-activating enzyme E1 regulatory subunit); EVG20_g3921 (Ubiquitin-like domain-containing protein)
Acyl chain remodelling of PG, and Biosynthesis of maresins: EVG20_g7878 (Uncharacterized protein); EVG20_g5975 (AB hydrolase-1 domain-containing protein); EVG20_g1709 (AB hydrolase-1 domain-containing protein); EVG20_g1391 (Uncharacterized protein); EVG20_g1998 (Uncharacterized protein)
Phosphatidylcholine biosynthetic process, and Phosphatidylserine biosynthetic process: EVG20_g10544 (Uncharacterized protein); EVG20_g9576 (Peroxidase); EVG20_g9487 (Phosphatidylethanolamine N-methyltransferase); PSD2 (Phosphatidylserine decarboxylase 2 alpha chain); EVG20_g5383 (Zn(2)-C6 fungal-type domain-containing protein); PSD1 (Phosphatidylserine decarboxylase proenzyme 1, mitochondrial); PSD2-2 (Phosphatidylserine decarboxylase 2 alpha chain); EVG20_g2293 (Phosphatidyl-N-methylethanolamine N-methyltransferase); EVG20_g2600 (Uncharacterized protein); EVG20_g164 (Phospholipase)
Phospholipid metabolism: EVG20_g9487 (Phosphatidylethanolamine N-methyltransferase); PSD1 (Phosphatidylserine decarboxylase proenzyme 1, mitochondrial); PSD2-2 (Phosphatidylserine decarboxylase 2 alpha chain); EVG20_g2293 (Phosphatidyl-N-methylethanolamine N-methyltransferase); EVG20_g2600 (Uncharacterized protein)
Depolymerisation of the Nuclear Lamina, and Septin ring assembly: EVG20_g9528 (LNS2 domain-containing protein); EVG20_g8014 (Uncharacterized protein); EVG20_g5667 (FCP1 homology domain-containing protein); EVG20_g2725 (Uncharacterized protein); EVG20_g134 (Uncharacterized protein)
Mixed, incl. Fatty acid ligase activity, and Protein depalmitoylation: EVG20_g10990 (AMP-binding domain-containing protein); EVG20_g8755 (Carn_acyltransf domain-containing protein); EVG20_g7024 (Uncharacterized protein); EVG20_g6322 (F-box domain-containing protein); EVG20_g5564 (AMP-binding domain-containing protein); EVG20_g2523 (USP domain-containing protein)
Glycosyltransferase, DXD sugar-binding motif, and Glycosyl hydrolases family 28: EVG20_g9152 (Uncharacterized protein); EVG20_g9151 (Uncharacterized protein); EVG20_g3452 (Uncharacterized protein); EVG20_g2197 (Uncharacterized protein); EVG20_g1633 (CAP10 domain-containing protein)
Mixed, incl. C-CAP/cofactor C-like domain, and S-phase kinase-associated protein 1-like: EVG20_g6513 (Uncharacterized protein); EVG20_g4695 (TIP120 domain-containing protein); EVG20_g4508 (Uncharacterized protein); EVG20_g4516 (JmjC domain-containing protein); EVG20_g1241 (Uncharacterized protein)
Aldo/keto reductase family, and NAD-dependent formate dehydrogenase: EVG20_g11395 (Aldo_ket_red domain-containing protein); EVG20_g11157 (Aldo_ket_red domain-containing protein); EVG20_g10564 (Aldo_ket_red domain-containing protein); EVG20_g10383 (Aldo_ket_red domain-containing protein); EVG20_g10701 (Uncharacterized protein); EVG20_g10034 (Uncharacterized protein); EVG20_g9379 (Aldo_ket_red domain-containing protein); EVG20_g9371 (Uncharacterized protein); EVG20_g9190 (Aldo_ket_red domain-containing protein); EVG20_g8898 (Aldo_ket_red domain-containing protein); EVG20_g8881 (Aldo_ket_red domain-containing protein); EVG20_g7912 (J domain-containing protein); EVG20_g7787 (Uncharacterized protein); EVG20_g8148 (Uncharacterized protein); EVG20_g7699 (Aldo_ket_red domain-containing protein); EVG20_g7698 (Aldo_ket_red domain-containing protein); EVG20_g7334 (Uncharacterized protein); EVG20_g7250 (Aldo_ket_red domain-containing protein); EVG20_g7120 (Uncharacterized protein); EVG20_g6701 (Aldo_ket_red domain-containing protein); EVG20_g6805 (Aldo_ket_red domain-containing protein); EVG20_g6016 (Aldo_ket_red domain-containing protein); EVG20_g6525 (Aldo_ket_red domain-containing protein); EVG20_g6219 (Aldo_ket_red domain-containing protein); EVG20_g5317 (Aldo_ket_red domain-containing protein); EVG20_g5195 (Aldo_ket_red domain-containing protein); EVG20_g5439 (Aldo_ket_red domain-containing protein); EVG20_g5099 (Uncharacterized protein); EVG20_g4909 (Aldo_ket_red domain-containing protein); EVG20_g4178 (Formate dehydrogenase); EVG20_g4633 (Aldo_ket_red domain-containing protein); EVG20_g3859 (Aldo_ket_red domain-containing protein); EVG20_g3780 (Aldo_ket_red domain-containing protein); EVG20_g3242 (Uncharacterized protein); EVG20_g3337 (Aldo_ket_red domain-containing protein); EVG20_g2659 (Aldo_ket_red domain-containing protein); EVG20_g2059 (Aldo_ket_red domain-containing protein); EVG20_g3109 (MR_MLE domain-containing protein); EVG20_g2661 (Aldo_ket_red domain-containing protein); EVG20_g2709 (Formate dehydrogenase); EVG20_g2166 (Uncharacterized protein); EVG20_g427 (Formate dehydrogenase); EVG20_g439 (Aldo_ket_red domain-containing protein); EVG20_g1206 (Aldo_ket_red domain-containing protein); EVG20_g438 (Aldo_ket_red domain-containing protein); EVG20_g60 (Uncharacterized protein); EVG20_g1014 (MYND-type domain-containing protein); EVG20_g150 (Uncharacterized protein); EVG20_g437 (Uncharacterized protein); EVG20_g297 (Formate dehydrogenase); EVG20_g21 (Uncharacterized protein)
